Pathway: Galactose metabolism - Perca flavescens (yellow perch)
KEGG pathway pflv00052
Organism: Perca flavescens (yellow perch) (Eukaryotes > Animals > Fishes > other Teleostei)
The steps and any description are KEGG's general ones. This genome's genes are matched to them by orthology.
Class: Metabolism > Carbohydrate metabolism

[Galactose degradation, Leloir pathway, galactose => alpha-D-glucose-1P (module M00632, complete in this genome)]
Step 1: D-Galactose <=> alpha-D-Galactose (R10619, EC 5.1.3.3). Catalysed by aldose 1-epimerase: galm (114572598).
Step 2: alpha-D-Galactose => alpha-D-Galactose 1-phosphate. ATP + alpha-D-Galactose <=> ADP + alpha-D-Galactose 1-phosphate (R01092, EC 2.7.1.6). Catalysed by galactokinase: galk1 (114548286).
Step 3: alpha-D-Galactose 1-phosphate + UDP-glucose <=> UDP-alpha-D-galactose + D-Glucose 1-phosphate. UDP-glucose + alpha-D-Galactose 1-phosphate <=> D-Glucose 1-phosphate + UDP-alpha-D-galactose (R00955, EC 2.7.7.12). Catalysed by UDPglucose--hexose-1-phosphate uridylyltransferase: galt (114571008).
Step 4: UDP-alpha-D-galactose <=> UDP-glucose. UDP-glucose <=> UDP-alpha-D-galactose (R00291, EC 5.1.3.2). Catalysed by UDP-glucose 4-epimerase: gale (114546945).

[Further reactions]
* D-Galactose <=> Galactitol. D-Galactose + NADH + H+ <=> Galactitol + NAD+ (R01093, EC 1.1.1.21). Catalysed by aldehyde reductase: akr1b1.2 (114549927).
* D-Tagatose 6-phosphate <=> D-Tagatose 1,6-bisphosphate. D-Tagatose 6-phosphate + ATP <=> D-Tagatose 1,6-bisphosphate + ADP (R03236, EC 2.7.1.11). Catalysed by 6-phosphofructokinase 1: pfkpa (114549495), pfkmb (114553886), 114559464, pfkla (114563711), 114565617.
* D-Tagatose 6-phosphate <=> D-Tagatose 1,6-bisphosphate. CTP + D-Tagatose 6-phosphate <=> CDP + D-Tagatose 1,6-bisphosphate (R03237, EC 2.7.1.11). Catalysed by 6-phosphofructokinase 1: pfkpa, pfkmb, 114559464, pfkla, 114565617.
* D-Tagatose 6-phosphate <=> D-Tagatose 1,6-bisphosphate. UTP + D-Tagatose 6-phosphate <=> UDP + D-Tagatose 1,6-bisphosphate (R03238, EC 2.7.1.11). Catalysed by 6-phosphofructokinase 1: pfkpa, pfkmb, 114559464, pfkla, 114565617.
* D-Tagatose 6-phosphate <=> D-Tagatose 1,6-bisphosphate. ITP + D-Tagatose 6-phosphate <=> IDP + D-Tagatose 1,6-bisphosphate (R03239, EC 2.7.1.11). Catalysed by 6-phosphofructokinase 1: pfkpa, pfkmb, 114559464, pfkla, 114565617.
* D-Galactose <=> Galactitol. D-Galactose + NADPH + H+ <=> Galactitol + NADP+ (R01095, EC 1.1.1.21). Catalysed by aldehyde reductase: akr1b1.2.
* UDP-alpha-D-galactose => Lactose. UDP-alpha-D-galactose + D-Glucose <=> UDP + Lactose (R00503, EC 2.4.1.22). Catalysed by beta-1,4-galactosyltransferase 1: 114549363, b4galt1l (114562966); beta-1,4-galactosyltransferase 2: b4galt2 (114565336).
* Lactose => alpha-D-Glucose + D-Galactose. Lactose + H2O <=> alpha-D-Glucose + D-Galactose (R01678, EC 3.2.1.108, 3.2.1.23). Catalysed by lactase-phlorizin hydrolase: 114563686, 114564430; beta-galactosidase: glb1 (114569096).
* alpha-D-Glucose <=> alpha-D-Glucose 6-phosphate. ATP + alpha-D-Glucose <=> ADP + alpha-D-Glucose 6-phosphate (R01786, EC 2.7.1.1, 2.7.1.2). Catalysed by hexokinase: 114548334, hk2 (114555173), 114557384, hkdc1 (114557400), 114567138; glucokinase: gck (114555604).
* alpha-D-Glucose 6-phosphate <=> alpha-D-Glucose. alpha-D-Glucose 6-phosphate + H2O <=> alpha-D-Glucose + Orthophosphate (R01788, EC 3.1.3.9). Catalysed by glucose-6-phosphatase: g6pc3 (114547805), g6pc1a.2 (114548297), g6pc1a.1 (114548305), g6pc2 (114563809), 114570276.
* alpha-D-Galactosyl-(1->3)-1D-myo-inositol <=> D-Galactose + myo-Inositol. alpha-D-Galactosyl-(1->3)-1D-myo-inositol + H2O <=> myo-Inositol + D-Galactose (R01194, EC 3.2.1.22). Catalysed by alpha-galactosidase: gla (114562536).
* Raffinose => Sucrose. Raffinose + H2O <=> D-Galactose + Sucrose (R01103, EC 3.2.1.22). Catalysed by alpha-galactosidase: gla.
* Sucrose => D-Glucose + D-Fructose. Sucrose + H2O <=> D-Fructose + D-Glucose (R00801, EC 3.2.1.20). Catalysed by maltase-glucoamylase: si (114552195); lysosomal alpha-glucosidase: gaa2 (114546129), gaa (114569367); neutral alpha-glucosidase C: ganc (114546329).
* Melibiose => D-Galactose + D-Glucose. Melibiose + H2O <=> D-Galactose + D-Glucose (R01101, EC 3.2.1.22). Catalysed by alpha-galactosidase: gla.
* Stachyose => D-Galactose + Raffinose. Stachyose + H2O <=> Raffinose + D-Galactose (R03634, EC 3.2.1.22). Catalysed by alpha-galactosidase: gla.
* D-Gal alpha 1->6D-Gal alpha 1->6D-Glucose => Melibiose + D-Galactose. D-Gal alpha 1->6D-Gal alpha 1->6D-Glucose + H2O <=> D-Galactose + Melibiose (R05549, EC 3.2.1.22). Catalysed by alpha-galactosidase: gla.
* D-Glucose 1-phosphate <=> UDP-glucose. UTP + D-Glucose 1-phosphate <=> Diphosphate + UDP-glucose (R00289, EC 2.7.7.9). Catalysed by UTP--glucose-1-phosphate uridylyltransferase: 114569409, ugp2b (114572149).
* D-Glucose 1-phosphate <=> alpha-D-Glucose 6-phosphate (R00959, EC 5.4.2.2). Catalysed by phosphoglucomutase: pgm1 (114561410), 114565099; phosphoglucomutase / phosphopentomutase: pgm2 (114568059).
* 3-beta-D-Galactosyl-sn-glycerol <=> Glycerol + D-Galactose. 3-beta-D-Galactosyl-sn-glycerol + H2O <=> D-Galactose + Glycerol (R01104, EC 3.2.1.22). Catalysed by alpha-galactosidase: gla.
* Epimelibiose <=> D-Mannose + D-Galactose. Epimelibiose + H2O <=> D-Mannose + D-Galactose (R01329, EC 3.2.1.22). Catalysed by alpha-galactosidase: gla.
* Melibiitol <=> D-Sorbitol + D-Galactose. Melibiitol + H2O <=> D-Sorbitol + D-Galactose (R02926, EC 3.2.1.22). Catalysed by alpha-galactosidase: gla.

[Modules complete in this genome]
* Galactose degradation, Leloir pathway, galactose => alpha-D-glucose-1P (M00632)
* UDP-Gal biosynthesis, Gal => UDP-Gal (M00554)
